L-phenylalanine biosynthesis II

Organism: Camptotheca acuminata
Source: CacuminataCyc enzyme list, placed on PMN pathways by enzyme name (computationally predicted pathway/genome database)

Steps:
1. chorismate => prephenate (EC 5.4.99.5; CHORISMATEMUT-RXN)
   enzyme: chorismate mutase, encoded by CACGENE09134, CACGENE09906, CACGENE20621
2. prephenate + L-glutamate <=> L-arogenate + 2-oxoglutarate (EC 2.6.1.79; PREPHENATE-TRANSAMINE-RXN)
   no enzyme is linked to this step in the database
3. H+ + L-arogenate => CO2 + H2O + L-phenylalanine (EC 4.2.1.91; CARBOXYCYCLOHEXADIENYL-DEHYDRATASE-RXN)
   enzyme: arogenate dehydratase, encoded by CACGENE11166, CACGENE13800, CACGENE01617, CACGENE20858, CACGENE03484, CACGENE22935

Genes (9): CACGENE09134, CACGENE09906, CACGENE20621, CACGENE11166, CACGENE13800, CACGENE01617, CACGENE20858, CACGENE03484, CACGENE22935

Identifier: PWY-3462
Pathway class: L-phenylalanine Biosynthesis
Part of: superpathway of L-phenylalanine and L-tyrosine biosynthesis
Evidence in the reference record: computational

Summary (from the reference record of this pathway):
The three aromatic amino acids, tryptophan, tyrosine, and phenylalanine, derived from the common precursor chorismate, are not only constituents of proteins but also precursors of many secondary metabolites found in plants. There are two possible routes to synthesize phenylalanine from the intermediate prephenate: via arogenate by the activity of prephenate aminotransferase or via phenylpyruvate by the activity of prephenate dehydratase. The phenylpyruvate route has been confirmed in many microorganisms including E.coli and yeast. However, compiling evidence suggests that many plants employ the arogenate route. There is so far no evidence for the phenylpyruvate route in plants. Prephenate dehydratase has never been detected in any plants. Yet, the two alternative routes have been reported co-exist in many microorganisms. Arogenate is the branch-point and the immediate precursor for the synthesis of both tyrosine and phenylalanine. Arogenate dehydratase is the key enzyme channeling arogenate towards phenylalanine synthesis. Its activity is strongly feedback inhibited by phenylalanine.
